MapMan bin: RNA processing > pre-mRNA splicing > U2-type-intron-specific major spliceosome > U1 small nuclear ribonucleoprotein particle (snRNP) > accessory protein activities
Species: Chlamydomonas reinhardtii
Database: MapMan bin assignment (PLAZA 5.0)
Identifier: 16.2.1.1.5
Parent bin: RNA processing > pre-mRNA splicing > U2-type-intron-specific major spliceosome > U1 small nuclear ribonucleoprotein particle (snRNP)
Child terms with annotated genes: RNA processing > pre-mRNA splicing > U2-type-intron-specific major spliceosome > U1 small nuclear ribonucleoprotein particle (snRNP) > accessory protein activities > pre-mRNA-processing protein (PRP39) (1); RNA processing > pre-mRNA splicing > U2-type-intron-specific major spliceosome > U1 small nuclear ribonucleoprotein particle (snRNP) > accessory protein activities > pre-mRNA-processing protein (PRP40A/B) (1)

RNA processing > pre-mRNA splicing > U2-type-intron-specific major spliceosome > U1 small nuclear ribonucleoprotein particle (snRNP) > accessory protein activities > pre-mRNA-processing protein (PRP39) (1):
- CHLRE_16g670300v5 (uncharacterized protein)

RNA processing > pre-mRNA splicing > U2-type-intron-specific major spliceosome > U1 small nuclear ribonucleoprotein particle (snRNP) > accessory protein activities > pre-mRNA-processing protein (PRP40A/B) (1):
CHLRE_07g351000v5
